Propanoate metabolism - Mycoplasma bradburyae
KEGG pathway mbra00640
Organism: Mycoplasma bradburyae (Prokaryotes > Bacteria > Mycoplasmatota > Mycoplasma)
Projected from a reference pathway through KEGG orthologs, so not all of it need apply to this organism.
Class: Metabolism > Carbohydrate metabolism

## Reactions
- Propanoyl phosphate <=> Propanoyl-CoA. Propanoyl-CoA + Orthophosphate <=> Propanoyl phosphate + CoA (R00921, EC 2.3.1.8). Catalysed by phosphate acetyltransferase: pta (NMG68_03120).
- Enzyme N6-(dihydrolipoyl)lysine => Enzyme N6-(lipoyl)lysine. Enzyme N6-(dihydrolipoyl)lysine + NAD+ <=> Enzyme N6-(lipoyl)lysine + NADH + H+ (R07618, EC 1.8.1.4). Catalysed by dihydrolipoyl dehydrogenase: lpdA (NMG68_02435).
- Propanoate <=> Propanoyl phosphate. ATP + Propanoate <=> ADP + Propanoyl phosphate (R01353, EC 2.7.2.1). Catalysed by acetate kinase: NMG68_02460.
- 2-Hydroxybutanoic acid <=> 2-Oxobutanoate. 2-Hydroxybutanoic acid + NAD+ <=> 2-Oxobutanoate + NADH + H+ (R01000, EC 1.1.1.27). Catalysed by L-lactate dehydrogenase: NMG68_00355.
